Organism: Clostridium vincentii. Proteins placed by automatic annotation (unreviewed entries).

Sub-pathway: D-glyceraldehyde 3-phosphate and glycerone phosphate from D-tagatose 6-phosphate
Step 1 of 2: tagatose-6-phosphate kinase (EC 2.7.1.144). Genes: lacC_2 (CLVI_17440, A0A2T0BEU1), lacC_1 (CLVI_04140, A0A2T0BJP7)
  D-tagatofuranose 6-phosphate + ATP = D-tagatofuranose 1,6-bisphosphate + ADP + H(+) [RHEA:12420]

Not placed at a step:
Other members. Genes: gatY (CLVI_17450, A0A2T0BEU3)

Pathway: D-tagatose 6-phosphate degradation (carbohydrate metabolism) in Clostridium vincentii.
